Monobactam biosynthesis - Microcystis sp. MC19
KEGG pathway miq00261
Organism: Microcystis sp. MC19 (Prokaryotes > Bacteria > Cyanobacteriota > Microcystis)
Projected from a reference pathway through KEGG orthologs, so not all of it need apply to this organism.
Only part of this genome's gene assignments is listed here.
Class: Metabolism > Biosynthesis of other secondary metabolites

[Reactions]
  L-Aspartate => 4-Phospho-L-aspartate. ATP + L-Aspartate <=> ADP + 4-Phospho-L-aspartate (R00480, EC 2.7.2.4). Catalysed by aspartate kinase: B5D77_05970.
  Pyruvate + L-Aspartate 4-semialdehyde => (2S,4S)-4-Hydroxy-2,3,4,5-tetrahydrodipicolinate. L-Aspartate 4-semialdehyde + Pyruvate <=> (2S,4S)-4-Hydroxy-2,3,4,5-tetrahydrodipicolinate + H2O (R10147, EC 4.3.3.7). Catalysed by 4-hydroxy-tetrahydrodipicolinate synthase: B5D77_12190.
  (2S,4S)-4-Hydroxy-2,3,4,5-tetrahydrodipicolinate => 2,3,4,5-Tetrahydrodipicolinate. 2,3,4,5-Tetrahydrodipicolinate + NAD+ + H2O <=> (2S,4S)-4-Hydroxy-2,3,4,5-tetrahydrodipicolinate + NADH + H+ (R04198, EC 1.17.1.8). Catalysed by 4-hydroxy-tetrahydrodipicolinate reductase: B5D77_17320.
  (2S,4S)-4-Hydroxy-2,3,4,5-tetrahydrodipicolinate => 2,3,4,5-Tetrahydrodipicolinate. 2,3,4,5-Tetrahydrodipicolinate + NADP+ + H2O <=> (2S,4S)-4-Hydroxy-2,3,4,5-tetrahydrodipicolinate + NADPH + H+ (R04199, EC 1.17.1.8). Catalysed by 4-hydroxy-tetrahydrodipicolinate reductase: B5D77_17320.

[Other genes on the map]
  B5D77_12185: aspartate-semialdehyde dehydrogenase [K00133; EC 1.2.1.11]
